# RNA processing > RNA modification > tRNA maturation > tRNA pseudouridylation > dual-specificity tRNA/rRNA pseudouridine synthase (RluA)

Organism: Marchantia polymorpha
Source: MapMan bin assignment (MapMan store resource 538)

Genes assigned to this bin (5):
- mapoly0002s0246
- mapoly0025s0135
- mapoly0092s0023
- mapoly0128s0017
- mapoly0190s0007

Identifier: 16.2.4.8.4
Parent bin: RNA processing > RNA modification > tRNA maturation > tRNA pseudouridylation
